# Mycolic acid biosynthesis - Altererythrobacter arenosus
KEGG pathway altc00074
Organism: Altererythrobacter arenosus (Prokaryotes > Bacteria > Alphaproteobacteria > Altererythrobacter)
The steps and any description are KEGG's general ones. This genome's genes are matched to them by orthology.
Only part of this genome's gene assignments is listed here.
Class: Metabolism > Lipid metabolism

## Reactions
  Malonyl-CoA + Acyl-carrier protein => Malonyl-[acyl-carrier protein]. Malonyl-CoA + Acyl-carrier protein <=> CoA + Malonyl-[acyl-carrier protein] (R01626, EC 2.3.1.39). Catalysed by [acyl-carrier-protein] S-malonyltransferase: fabD (P7228_12525).
  Apo-[acyl-carrier protein] => Acyl-carrier protein. CoA + Apo-[acyl-carrier protein] <=> Adenosine 3',5'-bisphosphate + Acyl-carrier protein (R01625, EC 2.7.8.7). Catalysed by holo-[acyl-carrier protein] synthase: acpS (P7228_00605).
